pseudohypoparathyroidism type 1B
Mus musculus, Rat Genome Database disease ontology annotations

A pseudohypoparathyroidism characterized by isolated renal parathyroid hormone (PTH) resistance resulting in hypocalcemia, hyperphosphatemia and elevated PTH levels that has material basis in mutations that alter the methylation pattern of GNAS on 20q13.32. Mutations in GNAS, GNAS-AS1, and STX16 have been shown to alter the methylation pattern of GNAS.

Identifier: DOID:0080222
Synonyms: PHD1b; PHD Ib; PHP1B; PHP IB; pseudohypoparathyroidism type IB
Parent terms: is a pseudohypoparathyroidism
Evidence codes: ISO sequence orthology

Genes annotated directly (4):
- Gnas (GNAS complex locus): ISO from OMIM; ISO from ClinVar PMID:10980525; ISO PMID:12621129; 3 more
- Gnasas1 (GNAS antisense RNA 1): ISO from OMIM
- Ghsr (growth hormone secretagogue receptor): ISO from ClinVar PMID:17595244
- Stx16 (syntaxin 16): ISO from OMIM
